Organism: Oryza alta
Source: MapMan bin assignment (PLAZA 5.0)

Genes assigned to this bin (6):
GWHGAZTO001835, GWHGAZTO023407, GWHGAZTO026526, GWHGAZTO032496, GWHGAZTO076408, GWHGAZTO081545

MapMan bin: Solute transport > primary active transport > P-type ATPase superfamily > P2 family > P2A-type calcium cation-transporting ATPase (ECA)
Identifier: 24.1.2.2.1
Parent bin: Solute transport > primary active transport > P-type ATPase superfamily > P2 family
